A KEGG organism pathway
Organism: Parabacteroides johnsonii (Prokaryotes > Bacteria > Bacteroidota > Parabacteroides)
Genes are placed on KEGG's reference pathway by orthology. The organism may not use every step.

[Reaction sequence 1]
1. D-Fructose 6-phosphate <=> D-Mannose 6-phosphate. D-Mannose 6-phosphate <=> D-Fructose 6-phosphate (R00772, EC 5.3.1.8). Catalysed by mannose-6-phosphate isomerase: LK449_09710.
2. D-Mannose 6-phosphate <=> D-Mannose 1-phosphate (R01818, EC 5.4.2.8). Catalysed by phosphomannomutase: glmM (LK449_04890).
3. D-Mannose 1-phosphate => GDP-mannose. GTP + D-Mannose 1-phosphate <=> Diphosphate + GDP-mannose (R00885, EC 2.7.7.13). Catalysed by mannose-1-phosphate guanylyltransferase: LK449_15305.

[Reaction sequence 2]
1. GDP-mannose => GDP-4-dehydro-6-deoxy-D-mannose. GDP-mannose <=> GDP-4-dehydro-6-deoxy-D-mannose + H2O (R00888, EC 4.2.1.47). Catalysed by GDPmannose 4,6-dehydratase: gmd (LK449_04205).
2. GDP-4-dehydro-6-deoxy-D-mannose => GDP-L-fucose. GDP-L-fucose + NADP+ <=> GDP-4-dehydro-6-deoxy-D-mannose + NADPH + H+ (R05692, EC 1.1.1.271). Catalysed by GDP-L-fucose synthase: LK449_04200.

[Further reactions]
  D-Fructose => D-Fructose 6-phosphate. ATP + D-Fructose <=> ADP + D-Fructose 6-phosphate (R00760, EC 2.7.1.4). Catalysed by fructokinase: LK449_10180, LK449_15350, LK449_16185.
  D-Fructose 6-phosphate => D-Fructose 1,6-bisphosphate. ATP + D-Fructose 6-phosphate <=> ADP + D-Fructose 1,6-bisphosphate (R00756, EC 2.7.1.11). Catalysed by 6-phosphofructokinase 1: pfkA (LK449_00605); ATP-dependent phosphofructokinase / diphosphate-dependent phosphofructokinase: LK449_17270.
  D-Fructose 1,6-bisphosphate => D-Fructose 6-phosphate. D-Fructose 1,6-bisphosphate + H2O <=> D-Fructose 6-phosphate + Orthophosphate (R00762, EC 3.1.3.11). Catalysed by fructose-1,6-bisphosphatase III: LK449_09245.
  D-Fructose 6-phosphate <=> D-Fructose 1,6-bisphosphate. Diphosphate + D-Fructose 6-phosphate <=> Orthophosphate + D-Fructose 1,6-bisphosphate (R00764, EC 2.7.1.90). Catalysed by diphosphate-dependent phosphofructokinase: LK449_03940; ATP-dependent phosphofructokinase / diphosphate-dependent phosphofructokinase: LK449_17270.
  D-Fructose 1,6-bisphosphate <=> D-Glyceraldehyde 3-phosphate. D-Fructose 1,6-bisphosphate <=> Glycerone phosphate + D-Glyceraldehyde 3-phosphate (R01068, EC 4.1.2.13). Catalysed by fructose-bisphosphate aldolase, class II: LK449_10355; fructose-bisphosphate aldolase, class I: LK449_09805.
  D-Glyceraldehyde 3-phosphate <=> Glycerone phosphate (R01015, EC 5.3.1.1). Catalysed by triosephosphate isomerase (TIM): tpiA (LK449_18100).
  D-Fructose 1-phosphate <=> Glycerone phosphate + D-Glyceraldehyde (R02568, EC 4.1.2.13). Catalysed by fructose-bisphosphate aldolase, class II: LK449_10355; fructose-bisphosphate aldolase, class I: LK449_09805.
  L-Rhamnose <=> L-Rhamnulose (R02437, EC 5.3.1.14). Catalysed by L-rhamnose isomerase: LK449_08180.
  L-Rhamnulose => L-Rhamnulose 1-phosphate. ATP + L-Rhamnulose <=> ADP + L-Rhamnulose 1-phosphate (R03014, EC 2.7.1.5). Catalysed by rhamnulokinase: LK449_08185.
  L-Rhamnulose 1-phosphate => (S)-Lactaldehyde + Glycerone phosphate. L-Rhamnulose 1-phosphate <=> Glycerone phosphate + (S)-Lactaldehyde (R02263, EC 4.1.2.19). Catalysed by rhamnulose-1-phosphate aldolase: rhaD (LK449_08170).
  alpha-D-Glucose <=> D-Fructose (R00878, EC 5.3.1.5). Catalysed by xylose isomerase: xylA (LK449_04405).
  D-Allose 6-phosphate <=> D-Allulose 6-phosphate (R09030, EC 5.3.1.6). Catalysed by ribose 5-phosphate isomerase B: rpiB (LK449_04990).

The pathway described above: Fructose and mannose metabolism - Parabacteroides johnsonii
KEGG pathway pjo00051
Class: Metabolism > Carbohydrate metabolism

[Modules complete in this genome]
  GDP-L-Fuc biosynthesis, GDP-Man => GDP-L-Fuc (M01016)
  GDP-Man biosynthesis, Fru-6P => GDP-Man (M01000)
